Benzoate degradation - Pseudomonas hamedanensis
KEGG pathway phv00362
Organism: Pseudomonas hamedanensis (Prokaryotes > Bacteria > other Gammaproteobacteria > Pseudomonas)
The steps and any description are KEGG's general ones. This genome's genes are matched to them by orthology.
Only part of this genome's gene assignments is listed here.
Class: Metabolism > Xenobiotics biodegradation and metabolism

Reactions:
* 2-Oxo-2,3-dihydrofuran-5-acetate => 3-Oxoadipate. 2-Oxo-2,3-dihydrofuran-5-acetate + H2O <=> 3-Oxoadipate (R02991, EC 3.1.1.24). Catalysed by 3-oxoadipate enol-lactonase: pcaD (HU739_011135).
* Cyclohexane-1-carboxylate => trans-4-Hydroxycyclohexanecarboxylate. Cyclohexane-1-carboxylate + 2 Reduced ferredoxin + Oxygen + 2 H+ <=> trans-4-Hydroxycyclohexanecarboxylate + 2 Oxidized ferredoxin + H2O (R13327, EC 1.14.15.40). Catalysed by ferredoxin, 2Fe-2S: fdx (HU739_023710).
* 2-Hydroxymuconate <=> gamma-Oxalocrotonate (R03966, EC 5.3.2.6). Catalysed by 4-oxalocrotonate tautomerase: HU739_006415.
* 3-Oxoadipyl-CoA => Succinyl-CoA + Acetyl-CoA. Succinyl-CoA + Acetyl-CoA <=> CoA + 3-Oxoadipyl-CoA (R00829, EC 2.3.1.16, 2.3.1.174). Catalysed by acetyl-CoA acyltransferase: fadA (HU739_000225), HU739_021080; 3-oxoadipyl-CoA thiolase: pcaF (HU739_011160).
* 3,4-Dihydroxybenzoate => 3-Carboxy-cis,cis-muconate. 3,4-Dihydroxybenzoate + Oxygen <=> 3-Carboxy-cis,cis-muconate (R01631, EC 1.13.11.3). Catalysed by protocatechuate 3,4-dioxygenase, alpha subunit: pcaG (HU739_011150); protocatechuate 3,4-dioxygenase, beta subunit: pcaH (HU739_011155).
* 3-Carboxy-cis,cis-muconate => 2-Carboxy-2,5-dihydro-5-oxofuran-2-acetate. 2-Carboxy-2,5-dihydro-5-oxofuran-2-acetate <=> 3-Carboxy-cis,cis-muconate (R03307, EC 5.5.1.2). Catalysed by 3-carboxy-cis,cis-muconate cycloisomerase: HU739_011140.
* 2-Carboxy-2,5-dihydro-5-oxofuran-2-acetate <=> 2-Oxo-2,3-dihydrofuran-5-acetate. 2-Carboxy-2,5-dihydro-5-oxofuran-2-acetate <=> 2-Oxo-2,3-dihydrofuran-5-acetate + CO2 (R03470, EC 4.1.1.44). Catalysed by 4-carboxymuconolactone decarboxylase: HU739_002715, HU739_005730, pcaC (HU739_011130), HU739_013330.
* 4-Hydroxybenzoate <=> 3,4-Dihydroxybenzoate. 4-Hydroxybenzoate + Oxygen + NADPH + H+ <=> 3,4-Dihydroxybenzoate + NADP+ + H2O (R01298, EC 1.14.13.2). Catalysed by p-hydroxybenzoate 3-monooxygenase: pobA (HU739_023055).
* 4-Hydroxybenzoyl-CoA => 4-Hydroxybenzoate. 4-Hydroxybenzoyl-CoA + H2O <=> 4-Hydroxybenzoate + CoA (R01301, EC 3.1.2.23). Catalysed by 4-hydroxybenzoyl-CoA thioesterase: ybgC (HU739_022705).
* 3-Hydroxypimeloyl-CoA => 3-Oxopimeloyl-CoA. 3-Hydroxypimeloyl-CoA + NAD+ <=> 3-Oxopimeloyl-CoA + NADH + H+ (R05305, EC 1.1.1.35). Catalysed by 3-hydroxyacyl-CoA dehydrogenase / enoyl-CoA hydratase / 3-hydroxybutyryl-CoA epimerase: HU739_008890; 3-hydroxyacyl-CoA dehydrogenase / enoyl-CoA hydratase / 3-hydroxybutyryl-CoA epimerase / enoyl-CoA isomerase: fadB (HU739_000220).
* 3-Oxopimeloyl-CoA => Glutaryl-CoA. 3-Oxopimeloyl-CoA + CoA <=> Glutaryl-CoA + Acetyl-CoA (R05586, EC 2.3.1.16). Catalysed by acetyl-CoA acyltransferase: fadA, HU739_021080.
* Glutaryl-CoA => Crotonoyl-CoA. Glutaryl-CoA + Electron-transferring flavoprotein <=> Crotonoyl-CoA + Reduced electron-transferring flavoprotein + CO2 (R02488, EC 1.3.8.6). Catalysed by glutaryl-CoA dehydrogenase: HU739_017010.
* Crotonoyl-CoA => (S)-3-Hydroxybutanoyl-CoA. (S)-3-Hydroxybutanoyl-CoA <=> Crotonoyl-CoA + H2O (R03026, EC 4.2.1.17). Catalysed by enoyl-CoA hydratase: HU739_004550; 3-hydroxyacyl-CoA dehydrogenase / enoyl-CoA hydratase / 3-hydroxybutyryl-CoA epimerase: HU739_008890; 3-hydroxyacyl-CoA dehydrogenase / enoyl-CoA hydratase / 3-hydroxybutyryl-CoA epimerase / enoyl-CoA isomerase: fadB.
* Acetoacetyl-CoA => Acetyl-CoA. 2 Acetyl-CoA <=> CoA + Acetoacetyl-CoA (R00238, EC 2.3.1.16, 2.3.1.9). Catalysed by acetyl-CoA C-acetyltransferase: HU739_004560, HU739_007175, HU739_008895, HU739_014255; acetyl-CoA acyltransferase: fadA, HU739_021080.
